A KEGG organism pathway
Organism: Streptomyces calvus (Prokaryotes > Bacteria > Actinomycetota > Streptomyces)
Derived from the reference map by orthology, which does not show that the pathway is active here.

## Genes
* mfd (CD934_19790): transcription-repair coupling factor [K03723; EC 5.6.2.4]
* CD934_25820: excinuclease ABC subunit
* CD934_25775: excinuclease ABC subunit
* CD934_25845: excinuclease ABC subunit

This pathway is Nucleotide excision repair - Streptomyces calvus.
KEGG pathway sast03420
Class: Genetic Information Processing > Replication and repair

Nucleotide excision repair (NER) is a mechanism to recognize and repair bulky DNA damage caused by compounds, environmental carcinogens, and exposure to UV-light. In humans hereditary defects in the NER pathway are linked to at least three diseases: xeroderma pigmentosum (XP), Cockayne syndrome (CS), and trichothiodystrophy (TTD). The repair of damaged DNA involves at least 30 polypeptides within two different sub-pathways of NER known as transcription-coupled repair (TCR-NER) and global genome repair (GGR-NER). TCR refers to the expedited repair of lesions located in the actively transcribed strand of genes by RNA polymerase II (RNAP II). In GGR-NER the first step of damage recognition involves XPC-hHR23B complex together with XPE complex (in prokaryotes, uvrAB complex). The following steps of GGR-NER and TCR-NER are similar.
